Alpha-ribazole biosynthesis in Lysinibacillus odysseyi 34hs-1 = NBRC 100172

Class: Nucleoside biosynthesis. Proteins placed by automatic annotation (unreviewed entries).

Sub-pathway: alpha-ribazole from 5,6-dimethylbenzimidazole
Step 1 of 2: nicotinate-nucleotide--dimethylbenzimidazole phosphoribosyltransferase (EC 2.4.2.21). Genes: cobT (CD32_07065, A0A0A3IN24)
  5,6-dimethylbenzimidazole + nicotinate beta-D-ribonucleotide = alpha-ribazole 5'-phosphate + nicotinate + H(+) [RHEA:11196]
